RNA processing > RNA surveillance > exosome complex > associated co-factor activities > Nuclear Exosome Targeting (NEXT) activation complex > component RBM7
Triticum turgidum, MapMan bin assignment (PLAZA 5.0)

Identifier: 16.4.1.2.3.2
Parent bin: RNA processing > RNA surveillance > exosome complex > associated co-factor activities > Nuclear Exosome Targeting (NEXT) activation complex

Genes assigned to this bin (4):
TRITD1Bv1G154070, TRITD3Av1G230490, TRITD3Bv1G215840, TRITD7Bv1G146240
